Organism: Gossypium hirsutum
Source: MapMan bin assignment (PLAZA 5.0)

A1-class protease (166):
Gohir.A01G076700, Gohir.A01G082300, Gohir.A01G121200, Gohir.A01G202200, Gohir.A01G211800, Gohir.A02G013200, Gohir.A02G059400, Gohir.A02G059500, Gohir.A02G072500, Gohir.A02G072600, Gohir.A02G078500, Gohir.A02G154200, Gohir.A02G173700, Gohir.A02G173800, Gohir.A03G008500, Gohir.A04G050250, Gohir.A04G109464, Gohir.A05G061600, Gohir.A05G061700, Gohir.A05G061800, Gohir.A05G061900, Gohir.A05G078700, Gohir.A05G117400, Gohir.A05G207400, Gohir.A05G220400,
Gohir.A05G282100, Gohir.A05G317008, Gohir.A05G392900, Gohir.A05G400100, Gohir.A06G140600, Gohir.A06G149800, Gohir.A06G166700, Gohir.A07G080500, Gohir.A07G106400, Gohir.A07G137300, Gohir.A07G169600, Gohir.A08G023700, Gohir.A08G039100, Gohir.A08G170800, Gohir.A08G185600, Gohir.A08G204200, Gohir.A08G211500, Gohir.A08G221608, Gohir.A08G221610, Gohir.A08G226700, Gohir.A09G087000, Gohir.A09G135400, Gohir.A09G154600, Gohir.A09G177900, Gohir.A10G012100,
Gohir.A10G067700, Gohir.A10G076400, Gohir.A10G076450, Gohir.A10G185800, Gohir.A10G221100, Gohir.A11G005900, Gohir.A11G048000, Gohir.A11G057800, Gohir.A11G097100, Gohir.A11G148800, Gohir.A11G172300, Gohir.A11G172500, Gohir.A11G218800, Gohir.A11G263700, Gohir.A11G281400, Gohir.A12G005700, Gohir.A12G093100, Gohir.A12G169400, Gohir.A12G200100, Gohir.A12G266000, Gohir.A13G062500, Gohir.A13G074400, Gohir.A13G095300, Gohir.A13G123100, Gohir.A13G123200,
Gohir.A13G127600, Gohir.A13G133400, Gohir.A13G139800, Gohir.A13G159000, Gohir.A13G223700, Gohir.D01G064220, Gohir.D01G068900, Gohir.D01G108700, Gohir.D01G192100, Gohir.D01G200600, Gohir.D02G065100, Gohir.D02G065200, Gohir.D02G079600, Gohir.D02G079700, Gohir.D02G085700, Gohir.D03G006100, Gohir.D03G006200, Gohir.D03G026300, Gohir.D03G162400, Gohir.D04G015800, Gohir.D04G024200, Gohir.D04G149400, Gohir.D05G064100, Gohir.D05G064200, Gohir.D05G064300,
Gohir.D05G064400, Gohir.D05G081500, Gohir.D05G118300, Gohir.D05G210800, Gohir.D05G223200, Gohir.D05G283300, Gohir.D05G296366, Gohir.D05G318600, Gohir.D05G330800, Gohir.D06G105700, Gohir.D06G147300, Gohir.D06G156000, Gohir.D06G172200, Gohir.D07G086100, Gohir.D07G110300, Gohir.D07G142600, Gohir.D07G176000, Gohir.D08G034200, Gohir.D08G049300, Gohir.D08G077100, Gohir.D08G189000, Gohir.D08G203700, Gohir.D08G221500, Gohir.D08G228150, Gohir.D08G228250,
Gohir.D08G238766, Gohir.D08G238900, Gohir.D08G247100, Gohir.D09G086700, Gohir.D09G132001, Gohir.D09G150100, Gohir.D09G173500, Gohir.D10G011500, Gohir.D10G075000, Gohir.D10G107100, Gohir.D10G193000, Gohir.D10G233300, Gohir.D11G005000, Gohir.D11G051600, Gohir.D11G062000, Gohir.D11G062400, Gohir.D11G101900, Gohir.D11G155800, Gohir.D11G179300, Gohir.D11G179400, Gohir.D11G204900, Gohir.D11G236350, Gohir.D11G273850, Gohir.D11G294000, Gohir.D12G005200,
Gohir.D12G095000, Gohir.D12G116100, Gohir.D12G136300, Gohir.D12G172700, Gohir.D12G202800, Gohir.D12G266200, Gohir.D13G059400, Gohir.D13G100500, Gohir.D13G100600, Gohir.D13G127050, Gohir.D13G127100, Gohir.D13G131300, Gohir.D13G144600, Gohir.D13G144700, Gohir.D13G144900, Gohir.D13G228500

MapMan bin: Protein homeostasis > proteolysis > aspartic-type peptidase activities
Identifier: 19.4.3
Parent bin: Protein homeostasis > proteolysis
Child terms with annotated genes: Protein homeostasis > proteolysis > aspartic-type peptidase activities > A1-class protease (Pepsin) (166)
